Organism: Streptomyces lunaelactis. Proteins placed by automatic annotation (unreviewed entries).

Sub-pathway: IMP from hypoxanthine
Step 1 of 1: hypoxanthine phosphoribosyltransferase (EC 2.4.2.8). Genes: hpt (SLUN_22390, A0A2R4TES1)
  IMP + diphosphate = hypoxanthine + 5-phospho-alpha-D-ribose 1-diphosphate [RHEA:17973]
  GMP + diphosphate = guanine + 5-phospho-alpha-D-ribose 1-diphosphate [RHEA:25424]

Pathway: IMP biosynthesis via salvage pathway (purine metabolism) in Streptomyces lunaelactis.
